Cellulose biosynthesis

Organism: Avena sativa
Source: Plant Reactome R-ASA-1119314; GO: cellulose biosynthetic process (GO:0030244)

Inferred computationally, by protein orthology, from the curated rice pathway; names of forms and residue numbers follow that pathway's proteins.

Part of: Carbohydrate metabolism

Steps:

1. Cellulose synthase (UDP-forming)
Inputs: UDP-Glc [cytosol] + (1,4-beta-D-glucan) [plant-type cell wall]
Outputs: UDP [cytosol] + (1,4-beta-D-glucan) [plant-type cell wall]
Enzyme or catalyst: cellulose synthase [plasma membrane], cellulose synthase (UDP-forming) activity (EC 2.4.1.12)
Where:
  UDP-Glc = UDP-alpha-D-glucose(2-)
  cellulose synthase = any of Homologues of CESA1 - cellulose synthase A1 (LOC_OS05G08370.1), AVESA.00001b.r3.2Ag0002010, Homologues of CSLD1, Homologues of CSLD5 - cellulose synthase-like protein D5 (LOC_OS06G22980.1), Homologues of CESA4 - cellulose synthase A4 (LOC_OS01G54620.1), Homologues of CESA9 - cellulose synthase A9 (LOC_OS09G25490.1), Homologues of CSLD4 - cellulose synthase-like protein D4 (LOC_OS12G36890.1), Homologues of CSLD2 - cellulose synthase-like protein D 2 (LOC_OS06G02180.1), Homologues of CESA8 - cellulose synthase A8 (LOC_OS07G10770.1), Homologues of CESA2 - cellulose synthase A2 (LOC_OS03G59340.1), Homologues of CESA7 - cellulose synthase A7 (LOC_OS10G32980.1)
  Homologues of CESA1 - cellulose synthase A1 (LOC_OS05G08370.1) = any of AVESA.00001b.r3.3Dg0002179, AVESA.00001b.r3.1Dg0000050, AVESA.00001b.r3.1Ag0000077
  Homologues of CSLD1 = any of AVESA.00001b.r3.1Dg0001037, AVESA.00001b.r3.1Ag0001044
  Homologues of CSLD5 - cellulose synthase-like protein D5 (LOC_OS06G22980.1) = any of AVESA.00001b.r3.7Ag0002843, AVESA.00001b.r3.7Dg0001863
  Homologues of CESA4 - cellulose synthase A4 (LOC_OS01G54620.1) = any of AVESA.00001b.r3.3Dg0001694, AVESA.00001b.r3.3Ag0002149, AVESA.00001b.r3.3Cg0002393
  Homologues of CESA9 - cellulose synthase A9 (LOC_OS09G25490.1) = any of AVESA.00001b.r3.5Dg0002023, AVESA.00001b.r3.5Cg0002104, AVESA.00001b.r3.5Ag0002496
  Homologues of CSLD4 - cellulose synthase-like protein D4 (LOC_OS12G36890.1) = any of AVESA.00001b.r3.5Dg0000901, AVESA.00001b.r3.5Ag0001324, AVESA.00001b.r3.5Cg0000741
  Homologues of CSLD2 - cellulose synthase-like protein D 2 (LOC_OS06G02180.1) = any of AVESA.00001b.r3.7Dg0003577, AVESA.00001b.r3.7Ag0000565, AVESA.00001b.r3.5Cg0003344
  Homologues of CESA8 - cellulose synthase A8 (LOC_OS07G10770.1) = any of AVESA.00001b.r3.4Cg0000293, AVESA.00001b.r3.5Dg0003028, AVESA.00001b.r3.6Ag0002931
  Homologues of CESA2 - cellulose synthase A2 (LOC_OS03G59340.1) = any of AVESA.00001b.r3.4Ag0001867, AVESA.00001b.r3.7Cg0000412, AVESA.00001b.r3.4Dg0002221
  Homologues of CESA7 - cellulose synthase A7 (LOC_OS10G32980.1) = any of AVESA.00001b.r3.1Cg0000856, AVESA.00001b.r3.1Ag0000423, AVESA.00001b.r3.1Dg0000377

Genes (29): AVESA.00001b.r3.1Ag0000077, AVESA.00001b.r3.1Ag0000423, AVESA.00001b.r3.1Ag0001044, AVESA.00001b.r3.1Cg0000856, AVESA.00001b.r3.1Dg0000050, AVESA.00001b.r3.1Dg0000377, AVESA.00001b.r3.1Dg0001037, AVESA.00001b.r3.2Ag0002010, AVESA.00001b.r3.3Ag0002149, AVESA.00001b.r3.3Cg0002393, AVESA.00001b.r3.3Dg0001694, AVESA.00001b.r3.3Dg0002179, AVESA.00001b.r3.4Ag0001867, AVESA.00001b.r3.4Cg0000293, AVESA.00001b.r3.4Dg0002221, AVESA.00001b.r3.5Ag0001324, AVESA.00001b.r3.5Ag0002496, AVESA.00001b.r3.5Cg0000741, AVESA.00001b.r3.5Cg0002104, AVESA.00001b.r3.5Cg0003344, AVESA.00001b.r3.5Dg0000901, AVESA.00001b.r3.5Dg0002023, AVESA.00001b.r3.5Dg0003028, AVESA.00001b.r3.6Ag0002931, AVESA.00001b.r3.7Ag0000565, AVESA.00001b.r3.7Ag0002843, AVESA.00001b.r3.7Cg0000412, AVESA.00001b.r3.7Dg0001863, AVESA.00001b.r3.7Dg0003577